LPS lipid A biosynthesis in Erythrobacter insulae

Class: Bacterial outer membrane biogenesis. Proteins placed by automatic annotation (unreviewed entries).

Member: glucosamine-1-phosphate N-acetyltransferase (EC 2.3.1.157); UDP-N-acetylglucosamine diphosphorylase (EC 2.7.7.23). Genes: glmU (FGU71_10260, A0A547PDK6)
  alpha-D-glucosamine 1-phosphate + acetyl-CoA = N-acetyl-alpha-D-glucosamine 1-phosphate + CoA + H(+) [RHEA:13725]
  N-acetyl-alpha-D-glucosamine 1-phosphate + UTP + H(+) = UDP-N-acetyl-alpha-D-glucosamine + diphosphate [RHEA:13509]
